Organism: Asparagus officinalis
Source: MapMan bin assignment (PLAZA 5.0)

Genes assigned to this bin (10):
evm.TU.AsparagusV1_01.2771.V1.1, evm.TU.AsparagusV1_01.2806.V1.1, evm.TU.AsparagusV1_01.662.V1.1, evm.TU.AsparagusV1_02.129.V1.1, evm.TU.AsparagusV1_03.2505.V1.1, evm.TU.AsparagusV1_03.679.V1.1, evm.TU.AsparagusV1_05.1303.V1.1, evm.TU.AsparagusV1_06.1649.V1.1, evm.TU.AsparagusV1_06.625.V1.1, evm.TU.AsparagusV1_08.836.V1.1

MapMan bin: Protein modification > phosphorylation > TKL protein kinase superfamily > protein kinase (PERK)
Identifier: 18.4.1.22
Parent bin: Protein modification > phosphorylation > TKL protein kinase superfamily
